Organism: Solanum tuberosum
Source: MapMan bin assignment (Mercator4 v7, UniTato)

Genes assigned to this bin (32):
Soltu.DM.12G003010, Soltu.DM.03G001910, Soltu.DM.09G028420, Soltu.DM.05G021590, Soltu.DM.02G017020, Soltu.DM.04G031720, Soltu.DM.04G026080, Soltu.DM.07G022430, Soltu.DM.04G027950, Soltu.DM.03G009280, Soltu.DM.04G031690, Soltu.DM.01G023180, Soltu.DM.03G005050, Soltu.DM.04G019530, Soltu.DM.04G036750, Soltu.DM.03G014810, Soltu.DM.03G026240, Soltu.DM.01G042460, Soltu.DM.03G037630, Soltu.DM.09G018420, Soltu.DM.02G027100, Soltu.DM.07G027700, Soltu.DM.01G045800, Soltu.DM.11G012170, Soltu.DM.05G006140,
Soltu.DM.08G014810, Soltu.DM.02G027120, Soltu.DM.07G020260, Soltu.DM.06G020220, Soltu.DM.12G007420, Soltu.DM.09G018950, Soltu.DM.07G000020

MapMan bin: 18 > 4 > 1 > 11
Identifier: 18.4.1.11
Parent bin: Protein modification > phosphorylation > TKL protein kinase activities
